MapMan bin: Cell cycle organisation > cell cycle control > regulation > regulatory factor (FBL17)
Species: Quercus lobata
Database: MapMan bin assignment (PLAZA 5.0)
Identifier: 13.1.2.5
Parent bin: Cell cycle organisation > cell cycle control > regulation

Genes assigned to this bin (1):
- FBL17 (RNI-like superfamily protein)
